AT2G44940 targets
Arabidopsis thaliana, PlantRegMap

Family: ERF
Product: Integrase-type DNA-binding superfamily protein
Method: promoter motif matches that lie in conserved elements or pass the FunTFBS conservation filter

Targets with a functional binding site (FunTFBS) (109):
AP1 AT1G04684 AT1G26640 AT1G26650 AT1G29470 AT1G33260 AT1G47497 AT1G52630 AT1G54890 AT1G62422 AT1G77480 AT2G03270 AT2G04280 AT2G05920 AT2G22795 AT2G22900 AT2G31010 AT2G34300 AT2G35859 AT2G40280 AT2G42320 AT2G45460 AT3G06770 AT3G13500 AT3G15630
AT3G22180 AT3G23300 AT3G26950 AT3G30460 AT3G43410 AT3G49230 AT3G52860 AT3G54804 AT3G57780 AT3G60270 AT3G60750 AT3G61715 AT4G01400 AT4G12650 AT4G13110 AT4G18030 AT4G19410 AT4G24231 AT4G26480 AT4G27720 AT4G28020 AT4G28550 AT4G30097 AT4G30100 AT4G32350
AT4G36010 AT4G36245 AT5G01740 AT5G02021 AT5G23430 AT5G24340 AT5G33280 AT5G38720 AT5G38730 AT5G40830 AT5G58000 AT5G66270 ATXR6 CDC48C CDI CEV1 CNGC15 COB Cpn60alpha2 CSI1 CYP86A8 CYSB DEAR2 EMB3135 ENO1
FLA15 GATL2 GAUT15 GH9A1 GH9C3 GMD1 IMS1 MAML-4 MGP4 MPK19 MSR1 MSR2 MTR4 MUR3 NAC2 NKS1 NP3 PAO5 PUB23 QUA3 RAP2.10 RAS1 RCAR1 RIN2 RLK902
SCL28 SETH3 SK5 SK6 SPL1 SUT2 TTN1 WIP3 XT2

Targets with a motif in a conserved element (387):
ABCB22, ABCB9, ABCI21, ABI4, ACD1-LIKE, AGF1, AGP18, ALF4, ARF16, AT1G02370, AT1G03150, AT1G03350, AT1G03370, AT1G04945, AT1G05380, AT1G05860, AT1G06720, AT1G06730, AT1G07160, AT1G07170, AT1G08400, AT1G08410, AT1G10720, AT1G12030, AT1G12500,
AT1G13390, AT1G13820, AT1G15165, AT1G15830, AT1G16680, AT1G20823, AT1G21660, AT1G22610, AT1G23220, AT1G24350, AT1G25400, AT1G28540, AT1G29030, AT1G30580, AT1G31240, AT1G34220, AT1G44414, AT1G44960, AT1G49140, AT1G49150, AT1G52510, AT1G55625, AT1G55630, AT1G55880, AT1G55890,
AT1G60080, AT1G60740, AT1G62333, AT1G62730, AT1G62970, AT1G64500, AT1G68568, AT1G69080, AT1G70000, AT1G70150, AT1G70590, AT1G71760, AT1G72090, AT1G72570, AT1G73940, AT1G74370, AT1G75860, AT1G75870, AT1G76970, AT1G77170, AT1G78040, AT1G78560, AT1G78780, AT1G79290, AT1G79660,
AT2G02780, AT2G04540, AT2G05590, AT2G14255, AT2G19410, AT2G20780, AT2G20784, AT2G21690, AT2G21700, AT2G23118, AT2G23120, AT2G24320, AT2G24945, AT2G25200, AT2G25800, AT2G30350, AT2G33435, AT2G35040, AT2G35050, AT2G36300, AT2G36854, AT2G37580, AT2G38365, AT2G39020, AT2G40233,
AT2G42700, AT2G43210, AT2G43800, AT2G44060, AT2G45434, AT2G46120, AT2G46490, AT2G46520, AT2G46900, AT2G47844, AT2G47850, AT2G47890, AT3G01940, AT3G02080, AT3G02740, AT3G03100, AT3G03890, AT3G04160, AT3G04350, AT3G04890, AT3G06320, AT3G07300, AT3G07565, AT3G09860, AT3G10810,
AT3G13910, AT3G16010, AT3G17340, AT3G18410, AT3G18870, AT3G19274, AT3G19630, AT3G24840, AT3G25210, AT3G25430, AT3G25716, AT3G25805, AT3G26080, AT3G26130, AT3G27110, AT3G27600, AT3G27610, AT3G44010, AT3G44190, AT3G44430, AT3G45965, AT3G48490, AT3G49100, AT3G49925, AT3G53400,
AT3G53402, AT3G54510, AT3G56120, AT3G58110, AT3G58360, AT3G58660, AT3G59068, AT4G01270, AT4G02250, AT4G02820, AT4G08555, AT4G09830, AT4G13720, AT4G14320, AT4G14330, AT4G17540, AT4G18530, AT4G19191, AT4G19610, AT4G21926, AT4G23030, AT4G24170, AT4G25660, AT4G25680, AT4G26350,
AT4G29390, AT4G31930, AT4G32900, AT4G33060, AT4G33960, AT4G34412, AT4G34415, AT4G35025, AT4G35030, AT4G36105, AT4G38260, AT4G38405, AT4G38410, AT4G38552, AT4G39345, AT5G01670, AT5G01780, AT5G02450, AT5G02850, AT5G04670, AT5G07135, AT5G07950, AT5G08200, AT5G10710, AT5G11850,
AT5G12100, AT5G13340, AT5G13830, AT5G14050, AT5G14850, AT5G15060, AT5G15070, AT5G17380, AT5G18180, AT5G18200, AT5G18850, AT5G19900, AT5G19950, AT5G28560, AT5G35200, AT5G39410, AT5G41950, AT5G42110, AT5G42320, AT5G42825, AT5G44330, AT5G46874, AT5G47690, AT5G50090, AT5G52530,
AT5G54720, AT5G55380, AT5G55600, AT5G55855, AT5G56140, AT5G56940, AT5G57300, AT5G57310, AT5G58530, AT5G58980, AT5G61170, AT5G63070, AT5G63940, AT5G64480, AT5G64670, AT5G64680, AT5G65170, AT5G66060, AT5G66860, ATGRIP, ATL43, ATM, ATMG00140, BGAL3, BTI3,
bZIP5, CBL3, CCR3, CGL1, CHR8, CLUB, CNGC18, COQ3, CPK15, CPK16, CSLG1, CUL1, CYCP1;1, CYCP4;1, CYP706A1, DCP2, DEAR3, DiT1, DPMS1, DRT102, EC1.4, EDA9, EMB175, EMB1789, EMB2261,
emb2737, ENODL7, EXO70B2, EXPA12, EXPB3, FATB, FBW2, Fes1C, FHIT, FHY1, FIP2, FLA17, FSD3, FU, GATA6, GATA7, GATL3, GAUT9, GH3.4, GH9B5, GIK, GLC, GLIP6, GSA1, GSL04,
GSL8, HAM2, HCA2, HVA22E, IQD3, KDTA, LCL1, LpxC1, LpxC4, MCM9, MEF29, MFP1, MIR172b, MIRO1, MPK20, MRH2, MYB23, MYC3, NDB2, NDL1, NDL2, NDL3, NIMIN-2, NMNAT, NOV,
NUDX19, OPT4, ORC3, OZS1, PDE340, PDIL5-1, PERK14, PEX13, PHOS32, PHT1;8, PHT3;1, PIP2;5, POM1, PPa4, PRA1.B2, PRA1.B4, PRA1.G1, PTP1, RAB1C, RABA4B, RAD23B, RANGAP1, RBL3, RECQL2, RHS12,
RIBA2, RKP, ROS3, RS31a, SDG20, SEC3A, SEC3B, SHY2, SIEL, SK21, sks5, SLK1, SOS5, SRF8, SRO5, STP6, STR16, STV1, SVR1, TEX1, Tic20-I, Tic20-II, TIFY10B, TIFY7, TPR3,
TRM10, TRM21, U2AF35B, UBP7, UKL3, UMAMIT43-psi, UNE2, VPS35C, WRKY75, XIB, XXT5, ZPR1
